Riboflavin metabolism - Sphingomonas donggukensis
KEGG pathway sdon00740
Organism: Sphingomonas donggukensis (Prokaryotes > Bacteria > Alphaproteobacteria > Sphingomonas)
Projected from a reference pathway through KEGG orthologs, so not all of it need apply to this organism.
Class: Metabolism > Metabolism of cofactors and vitamins

## Riboflavin biosynthesis, plants and bacteria, GTP => riboflavin/FMN/FAD (module M00125, partly present)
1) GTP => 2,5-Diamino-6-(5-phospho-D-ribosylamino)pyrimidin-4(3H)-one. GTP + 4 H2O <=> Formate + 2,5-Diamino-6-(5-phospho-D-ribosylamino)pyrimidin-4(3H)-one + 2 Orthophosphate (R00425, EC 3.5.4.25). Catalysed by GTP cyclohydrolase II: ribA (M9980_12205); 3,4-dihydroxy 2-butanone 4-phosphate synthase / GTP cyclohydrolase II: ribB (M9980_11790).
2) 2,5-Diamino-6-(5-phospho-D-ribosylamino)pyrimidin-4(3H)-one => 5-Amino-6-(5'-phosphoribosylamino)uracil. 2,5-Diamino-6-(5-phospho-D-ribosylamino)pyrimidin-4(3H)-one + H2O <=> 5-Amino-6-(5'-phosphoribosylamino)uracil + Ammonia (R03459, EC 3.5.4.26). Catalysed by diaminohydroxyphosphoribosylaminopyrimidine deaminase / 5-amino-6-(5-phosphoribosylamino)uracil reductase: ribD (M9980_11800).
3) 5-Amino-6-(5'-phosphoribosylamino)uracil => 5-Amino-6-(5'-phospho-D-ribitylamino)uracil. 5-Amino-6-(5'-phospho-D-ribitylamino)uracil + NADP+ <=> 5-Amino-6-(5'-phosphoribosylamino)uracil + NADPH + H+ (R03458, EC 1.1.1.193). Catalysed by diaminohydroxyphosphoribosylaminopyrimidine deaminase / 5-amino-6-(5-phosphoribosylamino)uracil reductase: ribD.
4) 5-Amino-6-(5'-phospho-D-ribitylamino)uracil => 5-Amino-6-(1-D-ribitylamino)uracil. Reaction R07280. No gene is listed for this step.
5) New starting compound: D-Ribulose 5-phosphate => L-3,4-Dihydroxybutan-2-one 4-phosphate. D-Ribulose 5-phosphate <=> L-3,4-Dihydroxybutan-2-one 4-phosphate + Formate (R07281, EC 4.1.99.12). Catalysed by 3,4-dihydroxy 2-butanone 4-phosphate synthase / GTP cyclohydrolase II: ribB.
6) 5-Amino-6-(1-D-ribitylamino)uracil + L-3,4-Dihydroxybutan-2-one 4-phosphate => 6,7-Dimethyl-8-(D-ribityl)lumazine. 5-Amino-6-(1-D-ribitylamino)uracil + L-3,4-Dihydroxybutan-2-one 4-phosphate <=> 6,7-Dimethyl-8-(D-ribityl)lumazine + 2 H2O + Orthophosphate (R04457, EC 2.5.1.78). Catalysed by 6,7-dimethyl-8-ribityllumazine synthase: ribH (M9980_11785).
7) 6,7-Dimethyl-8-(D-ribityl)lumazine => Riboflavin. 2 6,7-Dimethyl-8-(D-ribityl)lumazine <=> Riboflavin + 5-Amino-6-(1-D-ribitylamino)uracil (R00066, EC 2.5.1.9). Catalysed by riboflavin synthase: M9980_11795.
8) Riboflavin => FMN. ATP + Riboflavin <=> ADP + FMN (R00549, EC 2.7.1.26). Catalysed by riboflavin kinase / FMN adenylyltransferase: M9980_00690.
9) FMN => FAD. ATP + FMN <=> Diphosphate + FAD (R00161, EC 2.7.7.2). Catalysed by riboflavin kinase / FMN adenylyltransferase: M9980_00690.

## Further reactions
- FMN => Reduced FMN. Reduced FMN + NADP+ <=> FMN + NADPH + H+ (R05706, EC 1.5.1.38). Catalysed by FMN reductase: M9980_13735.
- Dimethylallyl diphosphate => Dimethylallyl phosphate. Dimethylallyl diphosphate + H2O <=> Dimethylallyl phosphate + Orthophosphate (R12896, EC 3.6.1.-). Catalysed by ADP-ribose diphosphatase: M9980_10625.
